Organism: Ichthyenterobacterium magnum. Proteins placed by automatic annotation (unreviewed entries).

Sub-pathway: heme A from heme O
Step 1 of 1: heme a synthase (EC 1.17.99.9). Genes: ctaA (BXY80_2290, A0A420DH02)
  Fe(II)-heme o + 2 A + H2O = Fe(II)-heme a + 2 AH2 [RHEA:63388]

Pathway: heme A biosynthesis (porphyrin-containing compound metabolism) in Ichthyenterobacterium magnum.
